Gut microbiome atlas model msp_0439: Fatty Acid Degradation
Organism: unclassified Alistipes (metagenomic species pangenome msp_0439)
10 reactions.
The model file names no subsystems; reactions are grouped by the subsystem or pathway that their identifiers have in BiGG, VMH, KEGG or MetaCyc, so a group may be only a fragment of its pathway.

reaction | equation | compartment | EC | gene rule | PMID
Palmitoyl-CoA:oxygen 2-oxidoreductase | FADH2 + (2E)-Hexadecenoyl-CoA -> FAD + Palmitoyl-CoA | cytosol | 1.3.3.6, 1.3.99.3, 1.3.99.13, 1.3.99.- | - | -
(S)-3-Hydroxybutanoyl-CoA hydro-lyase | (S)-3-Hydroxybutyryl-CoA <-> H2O + Crotonyl-CoA | cytosol | 4.2.1.17 | - | -
Butanoyl-CoA:oxygen 2-oxidoreductase | Crotonyl-CoA + FADH2 -> FAD + Butyryl-CoA | cytosol | 1.3.3.6, 1.3.99.2, 1.3.99.3, 1.3.99.- | - | -
Octanoyl-CoA:oxygen 2-oxidoreductase | FADH2 + (2E)-Octenoyl-CoA -> FAD + Octanoyl-CoA | cytosol | 1.3.3.6, 1.3.99.3, 1.3.99.13, 1.3.99.- | - | -
Lauroyl-CoA:(acceptor) 2,3-oxidoreductase | FADH2 + (2E)-Dodecenoyl-CoA -> FAD + Lauroyl-CoA | cytosol | 1.3.3.6, 1.3.99.3, 1.3.99.13, 1.3.99.- | - | -
Tetradecanoyl-CoA:(acceptor) 2,3-oxidoreductase | FADH2 + (2E)-Tetradecenoyl-CoA -> FAD + Myristoyl-CoA | cytosol | 1.3.3.6, 1.3.99.3, 1.3.99.13, 1.3.99.- | - | -
Hexanoyl-CoA:(acceptor) 2,3-oxidoreductase | FADH2 + (2E)-Hexenoyl-CoA -> FAD + Hexanoyl-CoA | cytosol | 1.3.3.6, 1.3.99.2, 1.3.99.3, 1.3.99.13, 1.3.99.- | - | -
Decanoyl-CoA:(acceptor) 2,3-oxidoreductase | FADH2 + (2E)-Decenoyl-CoA -> FAD + Decanoyl-CoA | cytosol | 1.3.3.6, 1.3.99.3, 1.3.99.13, 1.3.99.- | - | -
primary_alcohol:NAD+ oxidoreductase | NADH + H+ + RCHO -> NAD + 1-Alcohol | cytosol | 1.1.1.1, 1.1.1.71 | - | -
Rubredoxin:NAD+ oxidoreductase | NAD + Reduced rubredoxin <-> NADH + H+ + Oxidized rubredoxin | cytosol | 1.18.1.1, 1.18.1.4 | - | -